Notch signaling pathway - Bombus vancouverensis nearcticus
KEGG pathway bvan04330
Organism: Bombus vancouverensis nearcticus (Eukaryotes > Animals > Insects > Hymenoptera)
Genes are placed on KEGG's reference pathway by orthology. The organism may not use every step.
Class: Environmental Information Processing > Signal transduction

Interactions and regulation (reference wiring, genes placed by orthology)
* Key: -> activation, -| inhibition, => induced expression, =| repressed expression, --- binding, -+- dissociation, ..> indirect effect, -/- lost interaction, ... state change.
* fng -> N (inhibition)
* N -> dx
* N is linked to Su(H) via Notch intracellular domain
* Su(H) --- Bx42
* Su(H) => Hey
* Delta -> N
* Ser -> N (inhibition)
* Tace -> N
* numb -| N
* the complex of aph-1 + Psn + pen-2 + Nct -> N
* the complex of Gcn5/117155596 [EP300] + mam -> Su(H)
* dsh/117166421 [DVL] -| N
* 117154154 [SPEN] -| Su(H)
* the complex of HDAC1 + CtBP -| Su(H)
* the complex of HDAC1 + gro/117166167 [GRO]/117166308 [GRO] -| Su(H)
* the complex of HDAC1 + 117153326 [CIR] -| Su(H)

Genes
* Delta (117160896): neurogenic locus protein delta [K06051]
* Ser (117161977): protein jagged-1 [K06052]
* fng (117156684): fringe glycosyltransferase-like [K05948; EC 2.4.1.222]
* N (117157452): neurogenic locus Notch protein [K02599]
* Su(H) (117153199): suppressor of hairless protein [K06053]
* Hey (117158547): hairy/enhancer-of-split related with YRPW motif protein [K09091]
* dsh (117159276): segment polarity protein dishevelled homolog DVL-3-like isoform X1 [K02353]
* 117166421: segment polarity protein dishevelled homolog DVL-3-like isoform X1 [K02353]
* numb (117158919): protein numb isoform X1 [K06057]
* dx (117159938): protein deltex [K06058; EC 2.3.2.27]
* Tace (117162798): ADAM 17-like protease [K06059; EC 3.4.24.86]
* Psn (117159360): presenilin-1 isoform X1 [K04505; EC 3.4.23.-]
* pen-2 (117156969): gamma-secretase subunit pen-2 [K06170]
* Nct (117157111): nicastrin isoform X1 [K06171]
* aph-1 (117162741): gamma-secretase subunit Aph-1 [K06172]
* mam (117163308): neurogenic protein mastermind-like isoform X1 [K06061]
* 117155596: histone acetyltransferase p300 isoform X1 [K04498; EC 2.3.1.48]
* Gcn5 (117165604): histone acetyltransferase KAT2A [K06062; EC 2.3.1.48]
* Bx42 (117164250): puff-specific protein Bx42 [K06063]
* CtBP (117162714): C-terminal-binding protein isoform X1 [K04496; EC 1.1.1.428]
* 117166167: protein groucho-like isoform X1 [K04497]
* 117166308: protein groucho-like [K04497]
* gro (117166624): protein groucho isoform X1 [K04497]
* 117153326: corepressor interacting with RBPJ 1 [K06066]
* 117154154: protein split ends isoform X1 [K25100]
* HDAC1 (117159973): histone deacetylase HDAC1 [K06067; EC 3.5.1.98]
